AGORA2 Terrisporobacter mayombei ERR2221147: Urea cycle
Organism: Terrisporobacter mayombei ERR2221147
6 reactions and 6 genes.

1. N-acetylglutamate synthase, EC 2.3.1.1
   Acetyl-CoA + L-glutamate -> N-acetyl-L-glutamate(2-) + CoA + H+  (cytosol)
   Genes: ERR2221147.contigs.RAST.CDS.1580

2. N-acetyl-g-glutamyl-phosphate reductase, EC 1.2.1.38
   2-acetamido-5-oxopentanoate + NADP+ + phosphate <-> N-acetyl-L-gamma-glutamyl phosphate(3-) + H+ + NADPH  (cytosol)
   Genes: ERR2221147.contigs.RAST.CDS.1579

3. Arginase, EC 3.5.3.1
   L-arginine + H2O -> Ornithine + Urea  (cytosol)
   Genes: ERR2221147.contigs.RAST.CDS.3141 or ERR2221147.contigs.RAST.CDS.2988

4. ornithine carbamoyltransferase, EC 2.1.3.3
   Carbamoyl phosphate + Ornithine <-> L-citrulline + H+ + phosphate  (cytosol)
   Genes: ERR2221147.contigs.RAST.CDS.2893

5. L-Glutamate 5-Semialdehyde Dehydratase (Spontaneous)
   L-Glutamate 5-semialdehyde -> 1-Pyrroline-5-carboxylate + H2O + H+  (cytosol)

6. Spermidine Synthase, EC 2.5.1.16
   S-Adenosylmethioninamine + Putrescine -> 5-Methylthioadenosine + H+ + Spermidine  (cytosol)
   Genes: ERR2221147.contigs.RAST.CDS.896

Genes: ERR2221147.contigs.RAST.CDS.1580, ERR2221147.contigs.RAST.CDS.1579, ERR2221147.contigs.RAST.CDS.3141, ERR2221147.contigs.RAST.CDS.2988, ERR2221147.contigs.RAST.CDS.2893, ERR2221147.contigs.RAST.CDS.896